Organism: Zostera marina
Source: MapMan bin assignment (PLAZA 5.0)

Genes assigned to this bin (1):
- Zosma03g07250

MapMan bin: Cell cycle organisation > mitosis and meiosis > metaphase to anaphase transition > Anaphase-Promoting Complex/Cyclosome (APC/C)-dependent ubiquitination > APC/C E3 ubiquitin protein ligase complex > arc lamp subcomplex > component APC3
Identifier: 13.3.3.1.1.2.1
Parent bin: Cell cycle organisation > mitosis and meiosis > metaphase to anaphase transition > Anaphase-Promoting Complex/Cyclosome (APC/C)-dependent ubiquitination > APC/C E3 ubiquitin protein ligase complex > arc lamp subcomplex
